2021364.4 (emmamglass/bacterialvaginosis_interactions): Cysteine and methionine metabolism
Organism: Bifidobacteriaceae bacterium N170
15 reactions and 17 genes.
The model file names no subsystems; reactions are grouped by the subsystem or pathway that their identifiers have in BiGG, VMH, KEGG or MetaCyc, so a group may be only a fragment of its pathway.
Identifiers like gvh:HMPREF9231_1204 are KEGG genes, often of other species, which seem to stand in for this genome's matching genes.

1. 5'-methylthioadenosine nucleosidase (rxn30734_c), EC 3.2.2.16, 3.2.2.9
   5-Methylthioadenosine + H2O <=> 5-Methylthio-D-ribose + Adenine  (cytosol)
   Genes: gvh:HMPREF9231_1204 or gvg:HMPREF0421_20379

2. S-Adenosyl-L-homocysteine homocysteinylribohydrolase (rxn00143_c), EC 3.2.2.9
   H2O + S-Adenosyl-homocysteine <=> S-Ribosylhomocysteine + Adenine  (cytosol)
   Genes: gvh:HMPREF9231_1204 or gvg:HMPREF0421_20379

3. S-(5-deoxy-D-ribos-5-yl)-L-homocysteine homocysteine-lyase[(4S)-4,5-dihydroxypentan-2,3-dione-forming] (rxn14169_c), EC 4.4.1.21
   S-Ribosylhomocysteine => N-(3-Oxododecanoyl)homoserine lactone + Homocysteine  (cytosol)
   Genes: gvg:HMPREF0421_20913

4. 5-Methyltetrahydropteroyltriglutamate---Homocysteine S-Methyltransferase (rxn35284_c), EC 2.1.1.14
   Homocysteine + 5-Methyltetrahydropteroyltri-L-glutamate => Tetrahydropteroyltri-L-glutamate + L-Methionine  (cytosol)
   Genes: gvg:HMPREF0421_20744

5. Methionine Adenosyltransferase (rxn28979_c), EC 2.5.1.6
   L-Methionine + H2O + ATP => S-Adenosyl-L-methionine + Phosphate + PPi + H+  (cytosol)
   Genes: gvh:HMPREF9231_0802

6. DNA (cytosine-5-)-methyltransferase (rxn35283_c), EC 2.1.1.37
   DNA cytosine + S-Adenosyl-L-methionine <=> S-Adenosyl-homocysteine + DNA 5-methylcytosine + H+  (cytosol)
   Genes: gva:HMPREF0424_0082 or plh:VT85_23895

7. ADENOSYLHOMOCYSTEINASE-RXN (rxn33400_c), EC 3.3.1.1
   H2O + S-Adenosyl-homocysteine <=> Homocysteine + Adenosine  (cytosol)
   Genes: gvg:HMPREF0421_20382

8. 5-Methyltetrahydrofolate:L-homocysteine S-methyltransferase (rxn35345_c), EC 2.1.1.13
   Homocysteine + 5-Methyltetrahydrofolate <=> L-Methionine + Tetrahydrofolate  (cytosol)
   Genes: daa:AKL17_2636

9. L-Serine hydro-lyase (deaminating) (rxn00426_c), EC 4.3.1.17
   L-Serine <=> Dehydroalanine + H2O  (cytosol)
   Genes: gvg:HMPREF0421_20456

10. Serine Acetyltransferase (rxn27109_c), EC 2.3.1.30
   Acetyl-CoA + L-Serine <=> CoA + O-Acetyl-L-serine  (cytosol)
   Genes: mpl:Mpal_1220 or gvg:HMPREF0421_21032

11. Cysteine Synthase (rxn32343_c), EC 2.5.1.47, 2.5.1.65
   H2S + O-Acetyl-L-serine => Acetate + L-Cysteine  (cytosol)
   Genes: pfla:Pflav_073950 or gvg:HMPREF0421_21031

12. CGT (rxn34671_c), EC 2.6.1.1, 2.6.1.3
   L-Glutamate + Mercaptopyruvate <=> 2-Oxoglutarate + L-Cysteine  (cytosol)
   Genes: gvg:HMPREF0421_20325

13. L-Cysteate:2-oxoglutarate aminotransferase (rxn33740_c), EC 2.6.1.1
   L-Cysteate + 2-Oxoglutarate <=> 3-Sulfopyruvate + L-Glutamate  (cytosol)
   Genes: gvg:HMPREF0421_20325

14. 3-Sulfino-L-Alanine:2-Oxoglutarate Aminotransferase (rxn33295_c), EC 2.6.1.1
   3-Sulfinoalanine + 2-Oxoglutarate <=> 3-Sulfinopyruvate + L-Glutamate  (cytosol)
   Genes: gvg:HMPREF0421_20325

15. 3-Mercaptolactate:NAD+ oxidoreductase (rxn02228_c), EC 1.1.1.27
   3-Mercaptolactate + NAD <=> Mercaptopyruvate + NADH + H+  (cytosol)
   Genes: gvg:HMPREF0421_20527 or gva:HMPREF0424_0663

Genes: gvh:HMPREF9231_0802, gva:HMPREF0424_0082, plh:VT85_23895, gvg:HMPREF0421_20744, gvh:HMPREF9231_1204, gvg:HMPREF0421_20379, gvg:HMPREF0421_20456, pfla:Pflav_073950, gvg:HMPREF0421_21031, mpl:Mpal_1220, gvg:HMPREF0421_21032, gvg:HMPREF0421_20527, gva:HMPREF0424_0663, gvg:HMPREF0421_20325, gvg:HMPREF0421_20913, daa:AKL17_2636, gvg:HMPREF0421_20382